A KEGG organism pathway
Organism: Romboutsia ilealis (Prokaryotes > Bacteria > Clostridia > Romboutsia)
Projected from a reference pathway through KEGG orthologs, so not all of it need apply to this organism.
Only part of this genome's gene assignments is listed here.

Reactions
* Pyridoxal => Pyridoxal phosphate. ATP + Pyridoxal <=> ADP + Pyridoxal phosphate (R00174, EC 2.7.1.35). Catalysed by pyridoxine kinase: CRIB_1767.
* Pyridoxine => Pyridoxine phosphate. ATP + Pyridoxine <=> ADP + Pyridoxine phosphate (R01909, EC 2.7.1.35). Catalysed by pyridoxine kinase: CRIB_1767.
* Pyridoxamine => Pyridoxamine phosphate. ATP + Pyridoxamine <=> ADP + Pyridoxamine phosphate (R02493, EC 2.7.1.35). Catalysed by pyridoxine kinase: CRIB_1767.

This pathway is Vitamin B6 metabolism - Romboutsia ilealis.
KEGG pathway ril00750
Class: Metabolism > Metabolism of cofactors and vitamins
